IL-17 signaling pathway - Equus caballus (horse)
KEGG pathway ecb04657
Organism: Equus caballus (horse) (Eukaryotes > Animals > Mammals > Perissodactyla)
The steps and any description are KEGG's general ones. This genome's genes are matched to them by orthology.
Class: Organismal Systems > Immune system

The interleukin 17 (IL-17) family, a subset of cytokines consisting of IL-17A-F, plays crucial roles in both acute and chronic inflammatory responses. IL-17A, the hallmark cytokine of the newly defined T helper 17 (TH17) cell subset, has important roles in protecting the host against extracellular pathogens, but also promotes inflammatory pathology in autoimmune disease, whereas IL-17F is mainly involved in mucosal host defense mechanisms. IL-17E (IL-25) is an amplifier of Th2 immune responses. IL-17C has biological functions similar to those of IL-17A. The functions of IL-17B and IL-17D remain largely elusive. The IL-17 family signals via their correspondent receptors and activates downstream pathways that include NF-kappaB, MAPKs and C/EBPs to induce the expression of antimicrobial peptides, cytokines and chemokines. The receptor proximal adaptor Act1 (an NF-kappaB activator 1) is considered as the master mediator in IL-17A signaling. It is likely that Act1 is a common signal adaptor also shared by other members mediated signalings in this family.

## Interactions and regulation (reference wiring, genes placed by orthology)
  Key: -> activation, -| inhibition, => induced expression, =| repressed expression, --- binding, -+- dissociation, ..> indirect effect, -/- lost interaction, ... state change.
  IL25 -> the complex of IL17RA + IL17RB
  the complex of IL17RA + IL17RB -> TRADD; the complex of TRAF6 + TRAF3IP2
  TRADD -> FADD
  FADD -> CASP3/CASP8
  the complex of TRAF6 + TRAF3IP2 -> NFKB1/RELA; FOS group (FOS, FOSB, JUN, JUND, FOSL1) (indirect effect)
  FOS group => IL4; IL5; IL13; CCL17; CCL11
  NFKB1/RELA => IL4; IL5; IL13; CCL17; CCL11
  TRAF3IP2 -> IL17A; IL17RA
  IL17A -> the complex of IL17RA + IL17RC
  the complex of IL17RA + IL17RC -> MAPK1/MAPK3; GSK3B (indirect effect)
  the complex of IL17RA + IL17RC --- TRAF3IP2
  TRAF3IP2 -> the complex of TRAF5 + TRAF2
  TRAF3IP2 -> TRAF6 (ubiquitination)
  TRAF6 -> the complex of MAP3K7 + TAB3 + TAB2; CEBPB
  TRAF6 -> MAPK11 group (MAPK11, MAPK12, MAPK14, MAPK13, MAPK10, MAPK9, MAPK8, MAPK1, MAPK3, MAPK4, MAPK6, MAPK7, MAPK15) (indirect effect)
  the complex of MAP3K7 + TAB3 + TAB2 -> the complex of IKBKB + CHUK + IKBKG (phosphorylation)
  the complex of IKBKB + CHUK + IKBKG phosphorylates NFKBIA
  MAPK11 group -> FOS group
  FOS group => CXCL1/CXCL2/MIP-2BETA; CXCL6; CXCL8; CXCL10; CCL2; 100071714 [CCL7]; CCL20; IL6; TNF; PTGS2; CSF3; CSF2; DEFB4B; MUC5AC/MUC5B; S100A7; S100A8/100061631 [S100A8]/100061699 [S100A8]; S100A9/100061598 [S100A9]/100061663 [S100A9]; LCN2; MMP1; MMP3; MMP9; MMP13
  CEBPB => CXCL1/CXCL2/MIP-2BETA; CXCL6; CXCL8; CXCL10; CCL2; 100071714 [CCL7]; CCL20; IL6; TNF; PTGS2; CSF3; CSF2; DEFB4B; MUC5AC/MUC5B; S100A7; S100A8/100061631 [S100A8]/100061699 [S100A8]; S100A9/100061598 [S100A9]/100061663 [S100A9]; LCN2; MMP1; MMP3; MMP9; MMP13
  the complex of TRAF5 + TRAF2 -> ELAVL1
  the complex of TRAF5 + TRAF2 -| SRSF1
  GSK3B -| CEBPB (phosphorylation)
  MAPK1/MAPK3 -| CEBPB (phosphorylation)
  TRAF3 -| the complex of IL17RA + IL17RC
  the complex of TNFAIP3 + ANAPC5 -| TRAF6
  the complex of TNFAIP3 + ANAPC5 --- the complex of IL17RA + IL17RC
  TBK1 -| TRAF3IP2 (phosphorylation)
  NFKB1/RELA => CXCL1/CXCL2/MIP-2BETA; CXCL6; CXCL8; CXCL10; CCL2; 100071714 [CCL7]; CCL20; IL6; TNF; PTGS2; CSF3; CSF2; DEFB4B; MUC5AC/MUC5B; S100A7; S100A8/100061631 [S100A8]/100061699 [S100A8]; S100A9/100061598 [S100A9]/100061663 [S100A9]; LCN2; MMP1; MMP3; MMP9; MMP13
  NFKB1/RELA -+- NFKBIA
  IL17F -> the complex of IL17RA + IL17RC
  TRAF4 -| TRAF3IP2
  IKBKE -> TRAF3IP2 (phosphorylation)
  USP25 -| TRAF6; the complex of TRAF5 + TRAF2
  IL17C -> the complex of IL17RA + IL17RE
  the complex of IL17RA + IL17RE -> the complex of TRAF6 + TRAF3IP2
  the complex of TRAF6 + TRAF3IP2 -> NFKB1/RELA; FOS group (indirect effect)
  FOS group => IL1B/LOC111768185; IFNG
  NFKB1/RELA => IL1B/LOC111768185; IFNG
  IL17B -> IL17RB
  IL17RB -> the complex of TRAF6 + TRAF3IP2
  the complex of TRAF6 + TRAF3IP2 -> NFKB1/RELA; FOS group (indirect effect)

## Genes
  IL25 (111768801): interleukin-25 [K05493]
  IL17RA (100055511): interleukin-17 receptor A isoform X1 [K05164]
  IL17RB (100059421): interleukin-17 receptor B isoform X1 [K05165]
  TRADD (100065824): tumor necrosis factor receptor type 1-associated DEATH domain protein isoform X1 [K03171]
  FADD (100061802): FAS-associated death domain protein [K02373]
  CASP3 (100034083): caspase-3 [K02187; EC 3.4.22.56]
  CASP8 (100066502): caspase-8 [K04398; EC 3.4.22.61]
  TRAF3IP2 (100066812): adapter protein CIKS isoform X1 [K21124]
  TRAF6 (100052296): TNF receptor-associated factor 6 [K03175; EC 2.3.2.27]
  NFKB1 (100067894): nuclear factor NF-kappa-B p105 subunit isoform X4 [K02580]
  RELA (100057483): transcription factor p65 [K04735]
  FOS (100051632): proto-oncogene c-Fos [K04379]
  FOSB (100065680): protein fosB isoform X1 [K09029]
  JUN (100067469): transcription factor AP-1 [K04448]
  JUND (111769673): transcription factor jun-D [K04449]
  FOSL1 (100051930): fos-related antigen 1 [K04502]
  IL4 (100034225): interleukin-4 precursor [K05430]
  IL5 (100034199): interleukin-5 precursor [K05428]
  IL13 (100034113): interleukin-13 precursor [K05435]
  CCL17 (100630824): C-C motif chemokine 17 isoform X2 [K21083]
  CCL11 (100033949): eotaxin precursor [K16597]
  IL17A (100034142): interleukin-17A precursor [K05489]
  IL17F (100069094): interleukin-17F [K05494]
  IL17RC (100058271): interleukin-17 receptor C isoform X1 [K05166]
  TRAF3 (100055110): TNF receptor-associated factor 3 [K03174]
  ANAPC5 (100058548): anaphase-promoting complex subunit 5 [K03352]
  TNFAIP3 (100073197): tumor necrosis factor alpha-induced protein 3 isoform X1 [K11859; EC 3.4.19.12]
  HSP90AB1 (100034150): heat shock protein HSP 90-beta [K04079]
  HSP90AA1 (100033837): heat shock protein HSP 90-alpha [K04079]
  HSP90B1 (100033933): endoplasmin precursor [K09487]
  TBK1 (100051650): serine/threonine-protein kinase TBK1 [K05410; EC 2.7.11.10]
  TAB2 (100060433): TGF-beta-activated kinase 1 and MAP3K7-binding protein 2 isoform X1 [K04404]
  TAB3 (100051087): TGF-beta-activated kinase 1 and MAP3K7-binding protein 3 isoform X1 [K12793]
  MAP3K7 (100065841): mitogen-activated protein kinase kinase kinase 7 isoform X2 [K04427; EC 2.7.11.25]
  IKBKG (100058432): NF-kappa-B essential modulator [K07210]
  CHUK (100070393): inhibitor of nuclear factor kappa-B kinase subunit alpha isoform X1 [K04467; EC 2.7.11.10]
  IKBKB (100050167): inhibitor of nuclear factor kappa-B kinase subunit beta isoform X1 [K07209; EC 2.7.11.10]
  NFKBIA (100058000): NF-kappa-B inhibitor alpha [K04734]
  MAPK11 (100056278): mitogen-activated protein kinase 11 isoform X1 [K04441; EC 2.7.11.24]
  MAPK12 (100056239): mitogen-activated protein kinase 12 [K04441; EC 2.7.11.24]
  MAPK14 (100063532): mitogen-activated protein kinase 14 isoform X1 [K04441; EC 2.7.11.24]
  MAPK13 (106782258): mitogen-activated protein kinase 13 [K04441; EC 2.7.11.24]
  MAPK10 (100052608): mitogen-activated protein kinase 10 isoform X1 [K04440; EC 2.7.11.24]
  MAPK9 (100057961): mitogen-activated protein kinase 9 isoform X1 [K04440; EC 2.7.11.24]
  MAPK8 (100051798): mitogen-activated protein kinase 8 isoform X1 [K04440; EC 2.7.11.24]
  MAPK1 (100057701): mitogen-activated protein kinase 1 isoform X2 [K04371; EC 2.7.11.24]
  MAPK3 (100066173): mitogen-activated protein kinase 3 [K04371; EC 2.7.11.24]
  MAPK4 (100053916): mitogen-activated protein kinase 4 isoform X1 [K06855; EC 2.7.11.24]
  MAPK6 (100055006): mitogen-activated protein kinase 6 [K06855; EC 2.7.11.24]
  MAPK7 (100073174): mitogen-activated protein kinase 7 isoform X1 [K04464; EC 2.7.11.24]
  MAPK15 (100146864): mitogen-activated protein kinase 15 isoform X1 [K19603; EC 2.7.11.24]
  CEBPB (100071474): CCAAT/enhancer-binding protein beta isoform X1 [K10048]
  TRAF4 (100072085): TNF receptor-associated factor 4 isoform X1 [K09848]
  IKBKE (100055384): inhibitor of nuclear factor kappa-B kinase subunit epsilon isoform X4 [K07211; EC 2.7.11.10]
  USP25 (100147361): ubiquitin carboxyl-terminal hydrolase 25 isoform X1 [K11849; EC 3.4.19.12]
  TRAF5 (100055119): TNF receptor-associated factor 5 [K09849]
  TRAF2 (100068006): TNF receptor-associated factor 2 isoform X1 [K03173; EC 2.3.2.27]
  SRSF1 (100056763): serine/arginine-rich splicing factor 1 [K12890]
  ELAVL1 (100060819): ELAV-like protein 1 [K13088]
  GSK3B (100061033): glycogen synthase kinase-3 beta isoform X6 [K03083; EC 2.7.11.26]
  CXCL1 (100034121): chemokine (C-X-C motif) ligand 1 (melanoma growth stimulating activity, alpha) precursor [K05505]
  CXCL2 (100233237): C-X-C motif chemokine 2 precursor [K05505]
  MIP-2BETA (100056258): uncharacterized protein LOC100056258 precursor [K05505]
  CXCL6 (100033988): C-X-C motif chemokine 6 precursor [K05506]
  CXCL8 (100037400): interleukin-8 precursor [K10030]
  CXCL10 (100050993): C-X-C motif chemokine 10 precursor [K12671]
  CCL2 (100034136): C-C motif chemokine 2 precursor [K14624]
  100071714: C-C motif chemokine 7 [K05509]
  CCL20 (100629808): C-C motif chemokine 20 isoform X1 [K14625]
  IL6 (100034196): interleukin-6 precursor [K05405]
  TNF (100033834): tumor necrosis factor [K03156]
  PTGS2 (791253): prostaglandin G/H synthase 2 precursor [K11987; EC 1.14.99.1]
  CSF3 (100033922): granulocyte colony-stimulating factor isoform 2 [K05423]
  CSF2 (100033981): granulocyte-macrophage colony-stimulating factor precursor [K05427]
  DEFB4B (100033989): beta-defensin 4B precursor [K21100]
  MUC5AC (100147340): mucin-5AC [K13908]
  MUC5B (102147792): mucin-5B [K13908]
  S100A7 (100033976): protein S100-A7 [K21126]
  100061631: protein S100-A8 [K21127]
  100061699: protein S100-A8 [K21127]
  S100A8 (100061766): protein S100-A8 [K21127]
  100061598: protein S100-A9 isoform X2 [K21128]
  100061663: protein S100-A9 isoform X2 [K21128]
  S100A9 (100061730): protein S100-A9 isoform X1 [K21128]
  LCN2 (100070310): neutrophil gelatinase-associated lipocalin isoform X1 [K21129]
  MMP1 (100033896): interstitial collagenase precursor [K01388; EC 3.4.24.7]
  MMP3 (100034195): stromelysin-1 precursor [K01394; EC 3.4.24.17]
  MMP9 (100056599): matrix metalloproteinase-9 precursor [K01403; EC 3.4.24.35]
  MMP13 (100009711): collagenase 3 precursor [K07994; EC 3.4.24.-]
  IL17C (100050766): interleukin-17C [K05491]
  IL17RE (100052054): interleukin-17 receptor E isoform X1 [K05168]
  IL1B (100034237): interleukin-1 beta [K04519]
  IL1B (100052414): interleukin-1 beta [K04519]
  LOC111768185 (111768185): interleukin-1 beta-like [K04519]
  IFNG (100034181): interferon gamma precursor [K04687]
  IL17B (100060593): interleukin-17B isoform X1 [K05490]

## Related pathways
  MAPK signaling pathway; Cytokine-cytokine receptor interaction; NF-kappa B signaling pathway; Apoptosis; Th17 cell differentiation

## References
  Song X and Qian Y. IL-17 family cytokines mediated signaling in the pathogenesis of inflammatory diseases. Cell Signal 25:2335-47 (2013) doi:10.1016/j.cellsig.2013.07.021
  Song X and Qian Y. The activation and regulation of IL-17 receptor mediated signaling. Cytokine 62:175-82 (2013) doi:10.1016/j.cyto.2013.03.014
  Gu C et al. IL-17 family: cytokines, receptors and signaling. Cytokine 64:477-85 (2013) doi:10.1016/j.cyto.2013.07.022
  Gaffen SL et al. The IL-23-IL-17 immune axis: from mechanisms to therapeutic testing. Nat Rev Immunol 14:585-600 (2014) doi:10.1038/nri3707
  Iwakura Y et al. Functional specialization of interleukin-17 family members. Immunity 34:149-62 (2011) doi:10.1016/j.immuni.2011.02.012
  Qian Y et al. IL-17 signaling in host defense and inflammatory diseases. Cell Mol Immunol 7:328-33 (2010) doi:10.1038/cmi.2010.27
  Zhu S and Qian Y. IL-17/IL-17 receptor system in autoimmune disease: mechanisms and therapeutic potential. Clin Sci (Lond) 122:487-511 (2012) doi:10.1042/CS20110496
  Zenobia C and Hajishengallis G. Basic biology and role of interleukin-17 in immunity and inflammation. Periodontol 2000 69:142-59 (2015) doi:10.1111/prd.12083
  Reynolds JM et al. IL-17 family member cytokines: regulation and function in innate immunity. Cytokine Growth Factor Rev 21:413-23 (2010) doi:10.1016/j.cytogfr.2010.10.002
  Gaffen SL. Recent advances in the IL-17 cytokine family. Curr Opin Immunol 23:613-9 (2011) doi:10.1016/j.coi.2011.07.006
  Gaffen SL. An overview of IL-17 function and signaling. Cytokine 43:402-7 (2008) doi:10.1016/j.cyto.2008.07.017
  Hu Y et al. The IL-17 pathway as a major therapeutic target in autoimmune diseases. Ann N Y Acad Sci 1217:60-76 (2011) doi:10.1111/j.1749-6632.2010.05825.x
  Xu S and Cao X. Interleukin-17 and its expanding biological functions. Cell Mol Immunol 7:164-74 (2010) doi:10.1038/cmi.2010.21
  Pappu R et al. The IL-17 family cytokines in immunity and disease. J Clin Immunol 30:185-95 (2010) doi:10.1007/s10875-010-9369-6
  Gaffen SL. Structure and signalling in the IL-17 receptor family. Nat Rev Immunol 9:556-67 (2009) doi:10.1038/nri2586
  Shen F and Gaffen SL. Structure-function relationships in the IL-17 receptor: implications for signal transduction and therapy. Cytokine 41:92-104 (2008) doi:10.1016/j.cyto.2007.11.013
  Doyle MS et al. New insight into the functions of the interleukin-17 receptor adaptor protein Act1 in psoriatic arthritis. Arthritis Res Ther 14:226 (2012) doi:10.1186/ar4071
  Gaffen SL et al. The IL-17 cytokine family. Vitam Horm 74:255-82 (2006) doi:10.1016/S0083-6729(06)74010-9
  Chang SH and Dong C. Signaling of interleukin-17 family cytokines in immunity and inflammation. Cell Signal 23:1069-75 (2011) doi:10.1016/j.cellsig.2010.11.022
  Cortez DM et al. IL-17 stimulates MMP-1 expression in primary human cardiac fibroblasts via p38 MAPK- and ERK1/2-dependent C/EBP-beta , NF-kappaB, and AP-1 activation. Am J Physiol Heart Circ Physiol 293:H3356-65 (2007) doi:10.1152/ajpheart.00928.2007
  Qu F et al. TRAF6-dependent Act1 phosphorylation by the IkappaB kinase-related kinases suppresses interleukin-17-induced NF-kappaB activation. Mol Cell Biol 32:3925-37 (2012) doi:10.1128/MCB.00268-12
  Sharkhuu T et al. Mechanism of interleukin-25 (IL-17E)-induced pulmonary inflammation and airways hyper-reactivity. Clin Exp Allergy 36:1575-83 (2006) doi:10.1111/j.1365-2222.2006.02595.x
